Organism: Ostreococcus lucimarinus
Source: MapMan bin assignment (Mercator4 X4, Ensembl Plants 39)

Genes assigned to this bin (1):
- OSTLU_7099 (predicted protein)

MapMan bin: Protein biosynthesis > cytosolic ribosome > small subunit (SSU) > SSU proteome > RPS6 component
Identifier: 17.1.2.1.7
Parent bin: Protein biosynthesis > cytosolic ribosome > small subunit (SSU) > SSU proteome
